glutamate removal from folates

Organism: Phyllostachys edulis
Source: MosobambooCyc enzyme list, placed on PMN pathways by enzyme name (computationally predicted pathway/genome database)

Steps:
1. a tetrahydrofolate + n-1 H2O => 5,6,7,8-tetrahydrofolate + n-1 L-glutamate (EC 3.4.19.9; RXN-3741)
   enzyme: Folatepolyglutamate(n), encoded by PH02Gene13758

Genes (1): PH02Gene13758

Identifier: PWY-2161B
Pathway class: Folate Biosynthesis
Evidence in the reference record: computational

Summary (from the reference record of this pathway):
General Background Folates are required in a variety of reactions (known as one-carbon metabolism) in both bacterial and mammalian tissues, where they act as carriers of one-carbon units in various oxidation states. These one-carbon units are utilized in the biosynthesis of various cellular components, including glycine, methionine, formylmethionine, thymidylate, pantothenate and purine nucleotides. During folate biosynthesis the enzyme EC 6.3.2.12, dihydrofolate synthase, adds an L-glutamate residue to 7,8-dihydropteroate, resulting in 7,8-dihydrofolate monoglutamate, also known as H2PteGlu1. This molecule in turn is reduced by dihydrofolate reductase to tetrahydropteroyl mono-L-glutamate (tetrahydrofolate, H4PteGlu1, or THF) (see superpathway of tetrahydrofolate biosynthesis and salvage). THF can then be converted to several other folate molecules [PMID 11501996] (see folate transformations I). However, most folate molecules are further modified in cells by successive additions of L-glutamate residues, forming folate polyglutamates (or folylpoly-γ-glutamates) (see folate polyglutamylation). Most of the glutamate residues are added by γ-carboxy-linked polyglutamylation via an amide linkage to the γ-carboxylate group of the folate or folate derivative. Since these isopeptide bonds are different from the more common α-carboxyl-linked amide bonds, they are not hydrolyzed by most peptidases or proteases. About This Pathway As vertebrates are not able to synthesize folate in vivo, they are absolutely dependent on nutritional sources, making folate a vitamin. Food folates exist mainly as the polyglutamylated forms N5-methyl-tetrahydrofolate (N5-methyl-H4PteGlun) and N10-formyl-tetrahydrofolate (N10-formyl-H4PteGlun) [PMID 405403]. In animals, during the absorption of food folates, which are usually polyglutamylated, the folate derivatives are hydrolyzed to a mono-glutamate level prior to transport by the enzyme EC 3.4.19.9, γ-glutamyl hydrolase. The monoglutamylated forms are then metabolized within the enterocyte into N5-methyl-tetrahydropteroyl mono-L-glutamate. This monoglutamyl folate coenzyme is the plasma form of the vitamin [PMID 13906633, 2736319], and is transported to peripheral tissues where it is demethylated by the vitamin B12-dependent EC 2.1.1.13, methionine synthase, to monoglutamyl tetrahydrofolate (H4PteGlu1). γ-Glutamyl hydrolases were characterized from multiple sources, and exhibit either endo- or exopeptidase activity, depending on the organism and tissue of origin [PMID 6547136]. In mammals they are often lysosomal with an acidic pH optimum [PMID 2174100]. The enzyme is often sulfhydryl and zinc dependent [PMID 2867095, 2341911], may be heavily glycosylated [PMID 1150668, 8343522], and has molecular mass between 50 and 150 kDa.
